A KEGG organism pathway
Organism: Thalassotalea nanhaiensis (Prokaryotes > Bacteria > other Gammaproteobacteria > Thalassotalea)
The steps and any description are KEGG's general ones. This genome's genes are matched to them by orthology.
Only part of this genome's gene assignments is listed here.

Reaction sequence 1 (genes listed for only part of it):
1. Oxaloacetate => Phosphoenolpyruvate. ATP + Oxaloacetate <=> ADP + Phosphoenolpyruvate + CO2 (R00341, EC 4.1.1.49). Catalysed by phosphoenolpyruvate carboxykinase (ATP): pckA (RI845_18105).
2. Phosphoenolpyruvate <=> 2-Phospho-D-glycerate. 2-Phospho-D-glycerate <=> Phosphoenolpyruvate + H2O (R00658, EC 4.2.1.11). Catalysed by enolase 1/2/3: eno (RI845_04565).
3. 2-Phospho-D-glycerate <=> 3-Phospho-D-glycerate (R01518, EC 5.4.2.12). Catalysed by 2,3-bisphosphoglycerate-independent phosphoglycerate mutase: gpmI (RI845_18200).
4. 3-Phospho-D-glycerate <=> 3-Phospho-D-glyceroyl phosphate. Reaction R01512.
5. 3-Phospho-D-glyceroyl phosphate <=> D-Glyceraldehyde 3-phosphate. Reaction R01061 or R01063.
6. D-Glyceraldehyde 3-phosphate <=> Glycerone phosphate (R01015, EC 5.3.1.1). Catalysed by triosephosphate isomerase (TIM): tpiA (RI845_07330).
7. Glycerone phosphate + D-Glyceraldehyde 3-phosphate <=> D-Fructose 1,6-bisphosphate. D-Fructose 1,6-bisphosphate <=> Glycerone phosphate + D-Glyceraldehyde 3-phosphate (R01068, EC 4.1.2.13). Catalysed by fructose-bisphosphate aldolase, class II: fba (RI845_06065).
8. D-Fructose 1,6-bisphosphate => D-Fructose 6-phosphate. D-Fructose 1,6-bisphosphate + H2O <=> D-Fructose 6-phosphate + Orthophosphate (R00762, EC 3.1.3.11). Catalysed by fructose-1,6-bisphosphatase I: RI845_03670.

Reaction sequence 2 (genes listed for only part of it):
1. alpha-D-Glucose => alpha-D-Glucose 6-phosphate. Reaction R01786 or R02189 or R09085.
2. alpha-D-Glucose 6-phosphate <=> D-Fructose 6-phosphate (R13199, EC 5.3.1.9). Catalysed by glucose-6-phosphate isomerase: pgi (RI845_05275), pgi (RI845_06445), pgi (RI845_16325).
3. D-Fructose 6-phosphate => D-Fructose 1,6-bisphosphate. Reaction R00756 or R05805.
4. D-Fructose 1,6-bisphosphate <=> Glycerone phosphate + D-Glyceraldehyde 3-phosphate. Reaction R01068 (fba), as in step 7 of reaction sequence 1.
5. Glycerone phosphate <=> D-Glyceraldehyde 3-phosphate. Reaction R01015 (tpiA), as in step 6 of reaction sequence 1.
6. D-Glyceraldehyde 3-phosphate <=> 3-Phospho-D-glyceroyl phosphate. Reaction R01061 or R01063.
7. 3-Phospho-D-glyceroyl phosphate <=> 3-Phospho-D-glycerate. Reaction R01512.
8. 3-Phospho-D-glycerate <=> 2-Phospho-D-glycerate. Reaction R01518 (gpmI), as in step 3 of reaction sequence 1.
9. 2-Phospho-D-glycerate <=> Phosphoenolpyruvate. Reaction R00658 (eno), as in step 2 of reaction sequence 1.
10. Phosphoenolpyruvate => Pyruvate. ATP + Pyruvate <=> ADP + Phosphoenolpyruvate (R00200, EC 2.7.1.40). Catalysed by pyruvate kinase: pyk (RI845_09670).

Reaction sequence 3:
1. Pyruvate + Thiamin diphosphate => 2-(alpha-Hydroxyethyl)thiamine diphosphate. Pyruvate + Thiamin diphosphate <=> 2-(alpha-Hydroxyethyl)thiamine diphosphate + CO2 (R00014, EC 1.2.4.1). Catalysed by pyruvate dehydrogenase E1 component: aceE (RI845_16145).
2. 2-(alpha-Hydroxyethyl)thiamine diphosphate + Enzyme N6-(lipoyl)lysine <=> [Dihydrolipoyllysine-residue acetyltransferase] S-acetyldihydrolipoyllysine + Thiamin diphosphate (R03270, EC 1.2.4.1). Catalysed by pyruvate dehydrogenase E1 component: aceE.
3. [Dihydrolipoyllysine-residue acetyltransferase] S-acetyldihydrolipoyllysine <=> Acetyl-CoA + Enzyme N6-(dihydrolipoyl)lysine. Acetyl-CoA + Enzyme N6-(dihydrolipoyl)lysine <=> CoA + [Dihydrolipoyllysine-residue acetyltransferase] S-acetyldihydrolipoyllysine (R02569, EC 2.3.1.12). Catalysed by pyruvate dehydrogenase E2 component (dihydrolipoyllysine-residue acetyltransferase): aceF (RI845_16140).
Alternative to steps 1-3: Pyruvate => Acetyl-CoA. Pyruvate + CoA + NAD+ <=> Acetyl-CoA + CO2 + NADH + H+ (R00209, EC 1.2.1.104). Catalysed by pyruvate dehydrogenase E1 component: aceE; dihydrolipoyl dehydrogenase: lpdA (RI845_16135); pyruvate dehydrogenase E2 component (dihydrolipoyllysine-residue acetyltransferase): aceF.
4. Enzyme N6-(dihydrolipoyl)lysine <=> Enzyme N6-(lipoyl)lysine. Enzyme N6-(dihydrolipoyl)lysine + NAD+ <=> Enzyme N6-(lipoyl)lysine + NADH + H+ (R07618, EC 1.8.1.4). Catalysed by dihydrolipoyl dehydrogenase: lpdA.

Further reactions:
alpha-D-Glucose 6-phosphate <=> beta-D-Glucose 6-phosphate (R02739, EC 5.3.1.9). Catalysed by glucose-6-phosphate isomerase: pgi.
alpha-D-Glucose 6-phosphate <=> beta-D-Fructose 6-phosphate (R02740, EC 5.3.1.9). Catalysed by glucose-6-phosphate isomerase: pgi.
Pyruvate <=> Phosphoenolpyruvate. ATP + Pyruvate + H2O <=> AMP + Phosphoenolpyruvate + Orthophosphate (R00199, EC 2.7.9.2). Catalysed by pyruvate, water dikinase: ppsA (RI845_09080).
Acetate => Acetyl-CoA. ATP + Acetate + CoA <=> AMP + Diphosphate + Acetyl-CoA (R00235, EC 6.2.1.1). Catalysed by acetyl-CoA synthetase: acs (RI845_00625), acs (RI845_04915).
Acetaldehyde <=> Acetate. Acetaldehyde + NAD+ + H2O <=> Acetate + NADH + H+ (R00710, EC 1.2.1.3). Catalysed by aldehyde dehydrogenase (NAD+): RI845_13055.
D-Glucose 1-phosphate <=> alpha-D-Glucose 6-phosphate (R00959, EC 5.4.2.2). Catalysed by phosphoglucomutase: pgm (RI845_08560).

The pathway described above: Glycolysis / Gluconeogenesis - Thalassotalea nanhaiensis
KEGG pathway tnn00010
Class: Metabolism > Carbohydrate metabolism

Glycolysis is the process of converting glucose into pyruvate and generating small amounts of ATP (energy) and NADH (reducing power). It is a central pathway that produces important precursor metabolites: six-carbon compounds of glucose-6P and fructose-6P and three-carbon compounds of glycerone-P, glyceraldehyde-3P, glycerate-3P, phosphoenolpyruvate, and pyruvate. Acetyl-CoA, another important precursor metabolite, is produced by oxidative decarboxylation of pyruvate. When the enzyme genes of this pathway are examined in completely sequenced genomes, the reaction steps of three-carbon compounds from glycerone-P to pyruvate form a conserved core module, which is found in almost all organisms and which sometimes contains operon structures in bacterial genomes. Gluconeogenesis is a synthesis pathway of glucose from noncarbohydrate precursors. It is essentially a reversal of glycolysis with minor variations of alternative paths.

Modules complete in this genome:
Glycolysis, core module involving three-carbon compounds (M00002)
Gluconeogenesis, oxaloacetate => fructose-6P (M00003)
Glycolysis (Embden-Meyerhof pathway), glucose => pyruvate (M00001)
Pyruvate oxidation, pyruvate => acetyl-CoA (M00307)
